Phospholipid metabolism in Paucilactobacillus suebicus DSM 5007 = KCTC 3549

Class: Lipid metabolism. Proteins placed by automatic annotation (unreviewed entries).

Member: acyl phosphate:glycerol-3-phosphate acyltransferase (EC 2.3.1.275). Genes: plsY (FD16_GL000673, A0A0R1W8M8)
  an acyl phosphate + sn-glycerol 3-phosphate = a 1-acyl-sn-glycero-3-phosphate + phosphate [RHEA:34075]
Member: phosphate acyltransferase (EC 2.3.1.274). Genes: plsX (FD16_GL001292, A0A0R1WGL9)
  a fatty acyl-[ACP] + phosphate = an acyl phosphate + holo-[ACP] [RHEA:42292]
